Organism: Mus musculus (translated from human by orthology)
Evidence: text mining, prediction, high-throughput screens or automatic expansion of pathway diagrams; not curated as such by hand

Text-mined or predicted regulation:
Transcription factors without a cited paper, each regulates transcription of [this gene product]: Cbx2, Nfe2l1, Nfe2l2 [ReMap, DoRothEA confidence D]; Ctcf, Egr1, Ets1, Fos, Foxa1, Foxp1, Gata3, Hnf4a, Mitf, Sox2, Stat1, Tfap2c [PAZAR, DoRothEA confidence D]

Target: 1600014C10Rik
Identifier: Q8WUR0
Protein name: Protein C19orf12 homolog